Organism: Dolosigranulum pigrum KPL3911, genome GCF_017655965.1 (Bacilli); 8 of 10 orthologous groups of one pathway present.

- PyrB, Asparta (COG0540; Hte carbamoyltransferase, catalytic subunit): FE337_RS07470 (WP_111950788.1, 294 aa)
- AllB, Dihydroorotase (COG0044; EC 3.5.2.3): FE337_RS07465 (WP_208966330.1, 436 aa)
- PyrD, Dihydroorotate dehydrogenase (COG0167; EC 1.3.5.2): FE337_RS07460 (WP_040377047.1, 302 aa)
- PyrE, Orotate phosphoribosyltransferase (COG0461; EC 2.4.2.10): FE337_RS07480 (WP_208966332.1, 206 aa)
- PyrF, Orotidine-5'-phosphate decarboxylase (COG0284; EC 4.1.1.23): FE337_RS07485 (WP_208966333.1, 232 aa)
- Adk, Adenylate kinase (COG0563; EC 2.7.4.3): FE337_RS00505 (WP_112779160.1, 169 aa), FE337_RS01080 (WP_112787921.1, 214 aa)
- PyrH, Uridylate kinase (COG0528; EC 2.7.4.22): FE337_RS04300 (WP_004636310.1, 239 aa)
- PyrG, CTP synthase (UTP-ammonia lyase) (COG0504; EC 6.3.4.2): FE337_RS01910 (WP_112788629.1, 533 aa)
Not found in this genome: PyrC (COG0418), Ndk (COG0105)

Pathway or system: Pyrimidine biosynthesis.
